Isoleucine, leucine, valine biosynthesis in Flagellimonas CMM7

Genome GCF_021390195.1 (Bacteroidota); 10 of 11 orthologous groups present.

- IlvA, Threonine deaminase (COG1171; EC 4.3.1.19): LV704_RS05450 (WP_163421357.1, 311 aa), LV704_RS17195 (WP_163422529.1, 421 aa)
  L-threonine = 2-oxobutanoate + NH4(+)
- IlvB, Acetolactate synthase large subunit (COG0028; EC 2.2.1.6): LV704_RS03900 (WP_233782140.1, 578 aa), LV704_RS17175 (WP_163422533.1, 577 aa)
  2 pyruvate + H(+) = (2S)-2-acetolactate + CO2
- IlvH, Acetolactate synthase small subunit (COG0440; EC 2.2.1.6): LV704_RS17185 (WP_163422531.1, 175 aa)
  2 pyruvate + H(+) = (2S)-2-acetolactate + CO2
- IlvC, Ketol-acid reductoisomerase (COG0059; EC 1.1.1.86): LV704_RS17190 (WP_163422530.1, 491 aa)
  (1) (2R)-2,3-dihydroxy-3-methylbutanoate + NADP(+) = (2S)-2-acetolactate + NADPH + H(+). (2) (2R,3R)-2,3-dihydroxy-3-methylpentanoate + NADP(+) = (S)-2-ethyl-2-hydroxy-3-oxobutanoate + NADPH + H(+)
- IlvD, Dihydroxyacid dehydratase (COG0129; EC 4.2.1.9): LV704_RS17170 (WP_163422534.1, 558 aa)
  (2R)-2,3-dihydroxy-3-methylbutanoate = 3-methyl-2-oxobutanoate + H2O
- LeuA, Isopropylmalate synthase (COG0119; EC 2.3.3.13): LV704_RS14520 (WP_163423001.1, 287 aa), LV704_RS16775 (WP_163422611.1, 390 aa), LV704_RS17220 (WP_163422524.1, 505 aa)
  3-methyl-2-oxobutanoate + acetyl-CoA + H2O = (2S)-2-isopropylmalate + CoA + H(+)
- LeuC, 3-isopropylmalate dehydratase large subunit (COG0065; EC 4.2.1.33): LV704_RS17230 (WP_163422522.1, 469 aa)
  (2R,3S)-3-isopropylmalate = (2S)-2-isopropylmalate
- LeuD, 3-isopropylmalate dehydratase small subunit (COG0066; EC 4.2.1.33): LV704_RS17225 (WP_163422523.1, 198 aa)
  (2R,3S)-3-isopropylmalate = (2S)-2-isopropylmalate
- IlvE, Branched-chain amino acid aminotransferase (COG0115; EC 2.6.1.42): LV704_RS14340 (WP_205597890.1, 355 aa), LV704_RS15400 (WP_163422869.1, 290 aa), LV704_RS19475 (WP_163422019.1, 281 aa)
  L-leucine + 2-oxoglutarate = 4-methyl-2-oxopentanoate + L-glutamate
- AspB, Alanine aminotransferase (COG0436; EC 2.6.1.2): LV704_RS02285 (WP_163423710.1, 391 aa), LV704_RS03385 (WP_163421740.1, 397 aa), LV704_RS03715 (WP_163421680.1, 396 aa), LV704_RS04280 (WP_163421882.1, 381 aa), LV704_RS08170 (WP_163421843.1, 380 aa)
  L-alanine + 2-oxoglutarate = pyruvate + L-glutamate
Not found in this genome: TyrB (COG1448)
